Retinol metabolism in Cyprinus carpio carpio

Class: Cofactor metabolism. Proteins placed by automatic annotation (unreviewed entries).

Member: NADP-retinol dehydrogenase (EC 1.1.1.300). Genes: ENSCCRG00000049728.2 (A0A8C1FHA7)
  all-trans-retinol + NADP(+) = all-trans-retinal + NADPH + H(+) [RHEA:25033]
